DTTP biosynthesis in Paraglaciecola polaris LMG 21857

Class: Pyrimidine metabolism. Proteins placed by automatic annotation (unreviewed entries).

Member: thymidylate synthase (EC 2.1.1.45). Genes: thyA (GPLA_0874, K7A8R0)
  dUMP + (6R)-5,10-methylene-5,6,7,8-tetrahydrofolate = 7,8-dihydrofolate + dTMP [RHEA:12104]
